A KEGG organism pathway
Organism: Halorarum halophilum (Prokaryotes > Archaea > Methanobacteriota > Halorarum)
The steps and any description are KEGG's general ones. This genome's genes are matched to them by orthology.

## Reactions
* Chloroacetaldehyde => Chloroacetic acid. Chloroacetaldehyde + NAD+ + H2O <=> Chloroacetic acid + NADH + H+ (R05286, EC 1.2.1.3). Catalysed by aldehyde dehydrogenase (NAD+): HUG10_18575, HUG10_19105, HUG10_08070, HUG10_15605.
* Chloroacetic acid => Glycolate. Chloroacetic acid + H2O <=> Glycolate + Hydrochloric acid (R05287, EC 3.8.1.2). Catalysed by 2-haloacid dehalogenase: HUG10_14150.
* trans-3-Chloro-2-propene-1-ol => trans-3-Chloroallyl aldehyde. trans-3-Chloro-2-propene-1-ol + NAD+ <=> trans-3-Chloroallyl aldehyde + NADH + H+ (R05233, EC 1.1.1.1). Catalysed by alcohol dehydrogenase: HUG10_01885.
* trans-3-Chloroallyl aldehyde => trans-3-Chloroacrylic acid. trans-3-Chloroallyl aldehyde + H2O <=> trans-3-Chloroacrylic acid + 2 H+ (R05237, EC 1.2.1.3). Catalysed by aldehyde dehydrogenase (NAD+): HUG10_18575, HUG10_19105, HUG10_08070, HUG10_15605.
* cis-3-Chloro-2-propene-1-ol => cis-3-Chloroallyl aldehyde. cis-3-Chloro-2-propene-1-ol + NAD+ <=> cis-3-Chloroallyl aldehyde + NADH + H+ (R05234, EC 1.1.1.1). Catalysed by alcohol dehydrogenase: HUG10_01885.
* cis-3-Chloroallyl aldehyde => cis-3-Chloroacrylic acid. cis-3-Chloroallyl aldehyde + H2O <=> cis-3-Chloroacrylic acid + 2 H+ (R05238, EC 1.2.1.3). Catalysed by aldehyde dehydrogenase (NAD+): HUG10_18575, HUG10_19105, HUG10_08070, HUG10_15605.

Name of this pathway: Chloroalkane and chloroalkene degradation - Halorarum halophilum
KEGG pathway halg00625
Class: Metabolism > Xenobiotics biodegradation and metabolism
